Oxidative phosphorylation in Ustilago trichophora

Class: Energy metabolism. Proteins placed by automatic annotation (unreviewed entries).

Other members. Genes: UTRI_00207_B (A0A5C3DNP6), UTRI_01217_B (A0A5C3DU06), UTRI_00207 (A0A5C3DU44), UTRI_01217 (A0A5C3DZK2), UTRI_06169 (A0A5C3EG35), UTRI_06169_B (A0A5C3EHL3), UTRI_02991 (A0A5C3EP46)
